Organism: Jeotgalibaca porci. Proteins placed by automatic annotation (unreviewed entries).

Member: glucose-1-phosphate adenylyltransferase (EC 2.7.7.27). Genes: glgC (G7058_10660, A0A6G7WKH2)
  alpha-D-glucose 1-phosphate + ATP + H(+) = ADP-alpha-D-glucose + diphosphate [RHEA:12120]
Member: starch synthase (EC 2.4.1.21). Genes: glgA (G7058_10670, A0A6G7WJQ3)
  [(1->4)-alpha-D-glucosyl](n) + ADP-alpha-D-glucose = [(1->4)-alpha-D-glucosyl](n+1) + ADP + H(+) [RHEA:18189]
Other members. Genes: glgB (G7058_10655, A0A6G7WJS2)

Pathway: glycogen biosynthesis (glycan biosynthesis) in Jeotgalibaca porci.
